Glycerophospholipid metabolism in Aliiglaciecola lipolytica E3

Class: Membrane lipid metabolism. Proteins placed by automatic annotation (unreviewed entries).

Member: glycerol-3-phosphate dehydrogenase [NAD(P)(+)] (EC 1.1.1.94); glycerol-3-phosphate dehydrogenase (NAD(+)) (EC 1.1.1.8). Genes: gpsA (GLIP_3471, K6YXW9)
  sn-glycerol 3-phosphate + NAD(+) = dihydroxyacetone phosphate + NADH + H(+) [RHEA:11092]
  sn-glycerol 3-phosphate + NADP(+) = dihydroxyacetone phosphate + NADPH + H(+) [RHEA:11096]
